Butanoate metabolism - Fictibacillus phosphorivorans
KEGG pathway fpn00650
Organism: Fictibacillus phosphorivorans (Prokaryotes > Bacteria > Bacilli > Fictibacillus)
Projected from a reference pathway through KEGG orthologs, so not all of it need apply to this organism.
Class: Metabolism > Carbohydrate metabolism

GABA (gamma-Aminobutyrate) shunt (module M00027, partly present):
1) L-Glutamate => 4-Aminobutanoate. Reaction R00261. No gene is listed for this step.
2) 4-Aminobutanoate <=> Succinate semialdehyde. 4-Aminobutanoate + 2-Oxoglutarate <=> Succinate semialdehyde + L-Glutamate (R01648, EC 2.6.1.19). Catalysed by 4-aminobutyrate aminotransferase: ABE65_006140; 4-aminobutyrate aminotransferase / (S)-3-amino-2-methylpropionate transaminase / 5-aminovalerate transaminase: ABE65_009410.
3) Succinate semialdehyde => Succinate. Succinate semialdehyde + NAD+ + H2O <=> Succinate + NADH + H+ (R00713, EC 1.2.1.16). Catalysed by succinate-semialdehyde dehydrogenase / glutarate-semialdehyde dehydrogenase: gabD (ABE65_007180). Alternatively: Succinate semialdehyde + NADP+ + H2O <=> Succinate + NADPH + H+ (R00714, EC 1.2.1.16, 1.2.1.79). Catalysed by succinate-semialdehyde dehydrogenase / glutarate-semialdehyde dehydrogenase: gabD.

Ketone body biosynthesis, acetyl-CoA => acetoacetate/3-hydroxybutyrate/acetone (module M00088, partly present):
1) Acetyl-CoA <=> Acetoacetyl-CoA. 2 Acetyl-CoA <=> CoA + Acetoacetyl-CoA (R00238, EC 2.3.1.9). Catalysed by acetyl-CoA C-acetyltransferase: ABE65_013525, ABE65_020295.
2) Acetoacetyl-CoA + Acetyl-CoA => (S)-3-Hydroxy-3-methylglutaryl-CoA. Reaction R01978. No gene is listed for this step.
3) (S)-3-Hydroxy-3-methylglutaryl-CoA => Acetoacetate + Acetyl-CoA. (S)-3-Hydroxy-3-methylglutaryl-CoA <=> Acetyl-CoA + Acetoacetate (R01360, EC 4.1.3.4). Catalysed by hydroxymethylglutaryl-CoA lyase: ABE65_013530.
4) Acetoacetate <=> (R)-3-Hydroxybutanoate. (R)-3-Hydroxybutanoate + NAD+ <=> Acetoacetate + NADH + H+ (R01361, EC 1.1.1.30). Catalysed by 3-hydroxybutyrate dehydrogenase: ABE65_014520, ABE65_021015.
5) From the product of step 3: Acetoacetate => Acetone. Reaction R01366. No gene is listed for this step.

Further reactions:
* Acetoacetate <=> Acetoacetyl-CoA. Succinyl-CoA + Acetoacetate <=> Succinate + Acetoacetyl-CoA (R00410, EC 2.8.3.5). Catalysed by 3-oxoacid CoA-transferase subunit A: ABE65_013520; 3-oxoacid CoA-transferase subunit B: ABE65_013515.
* Acetoacetyl-CoA <=> Acetoacetate. Acetoacetyl-CoA + Acetate <=> Acetoacetate + Acetyl-CoA (R01359, EC 2.8.3.8). Catalysed by acetate CoA/acetoacetate CoA-transferase alpha subunit: ABE65_009395; acetate CoA/acetoacetate CoA-transferase beta subunit: ABE65_009400.
* Succinate <=> Fumarate. Quinone + Succinate <=> Hydroquinone + Fumarate (R02164, EC 1.3.5.1). Catalysed by succinate dehydrogenase flavoprotein subunit: sdhA (ABE65_015240); succinate dehydrogenase iron-sulfur subunit: sdhB (ABE65_015235); succinate dehydrogenase cytochrome b subunit: ABE65_015245.
* Pyruvate => (S)-2-Acetolactate. (S)-2-Acetolactate + CO2 <=> 2 Pyruvate (R00226, EC 2.2.1.6). Catalysed by acetolactate synthase I/II/III large subunit: ABE65_011800, ABE65_015160; acetolactate synthase I/III small subunit: ABE65_015155.
* Pyruvate => Acetyl-CoA. 2 Reduced ferredoxin + Acetyl-CoA + CO2 + 2 H+ <=> 2 Oxidized ferredoxin + Pyruvate + CoA (R01196, EC 1.2.7.11). Catalysed by 2-oxoglutarate/2-oxoacid ferredoxin oxidoreductase subunit alpha: ABE65_009030; 2-oxoglutarate/2-oxoacid ferredoxin oxidoreductase subunit beta: ABE65_009035.
* Butanal => Butanoyl-CoA. Butanal + CoA + NAD+ <=> Butanoyl-CoA + NADH + H+ (R01172, EC 1.2.1.10). Catalysed by acetaldehyde dehydrogenase: ABE65_004740.
* Butanoyl-CoA => Crotonoyl-CoA. Butanoyl-CoA + FAD <=> FADH2 + Crotonoyl-CoA (R01175, EC 1.3.8.1). Catalysed by butyryl-CoA dehydrogenase: ABE65_020280.
* Butanoyl-CoA <=> Butanoic acid. Butanoyl-CoA + Acetate <=> Butanoic acid + Acetyl-CoA (R01179, EC 2.8.3.8). Catalysed by acetate CoA/acetoacetate CoA-transferase alpha subunit: ABE65_009395; acetate CoA/acetoacetate CoA-transferase beta subunit: ABE65_009400.
* Butanoic acid <=> Butanoylphosphate. ATP + Butanoic acid <=> ADP + Butanoylphosphate (R01688, EC 2.7.2.7). Catalysed by butyrate kinase: ABE65_013720.
* Crotonoyl-CoA <=> (S)-3-Hydroxybutanoyl-CoA. (S)-3-Hydroxybutanoyl-CoA <=> Crotonoyl-CoA + H2O (R03026, EC 4.2.1.150, 4.2.1.17). Catalysed by enoyl-CoA hydratase: ABE65_003795; short-chain-enoyl-CoA hydratase: ABE65_003820.
* (S)-3-Hydroxybutanoyl-CoA <=> Acetoacetyl-CoA. (S)-3-Hydroxybutanoyl-CoA + NAD+ <=> Acetoacetyl-CoA + NADH + H+ (R01975, EC 1.1.1.35). Catalysed by 3-hydroxyacyl-CoA dehydrogenase: ABE65_016815.
* (S)-3-Hydroxybutanoyl-CoA <=> Acetoacetyl-CoA. (S)-3-Hydroxybutanoyl-CoA + NADP+ <=> Acetoacetyl-CoA + NADPH + H+ (R01976, EC 1.1.1.157). Catalysed by 3-hydroxybutyryl-CoA dehydrogenase: ABE65_003810, ABE65_020290.
